Organism: Thermanaerosceptrum fracticalcis. Proteins placed by automatic annotation (unreviewed entries).

Sub-pathway: L-methionine from S-methyl-5-thio-alpha-D-ribose 1-phosphate
Step 1 of 6: S-methyl-5-thioribose-1-phosphate isomerase (EC 5.3.1.23). Genes: mtnA (BR63_06205, A0A7G6E1I6)
  5-(methylsulfanyl)-alpha-D-ribose 1-phosphate = 5-(methylsulfanyl)-D-ribulose 1-phosphate [RHEA:19989]

Pathway: L-methionine biosynthesis via salvage pathway (amino-acid biosynthesis) in Thermanaerosceptrum fracticalcis.
